Citrate cycle (TCA cycle) in unclassified Clostridium (metagenomic species pangenome msp_1479)
Subsystem of Gut microbiome atlas model msp_1479, a genome-scale metabolic model of unclassified Clostridium (metagenomic species pangenome msp_1479). It holds 8 reactions.
The model file names no subsystems; reactions are grouped by the subsystem or pathway that their identifiers have in BiGG, VMH, KEGG or MetaCyc, so a group may be only a fragment of its pathway.

- H+ + Oxalosuccinate → CO2 + 2-Oxoglutarate in the cytosol. Oxalosuccinate:NADP+ oxidoreductase (decarboxylating) (EC 1.1.1.42), no gene assigned.
- CoA + 2-Oxoglutarate + 2 Oxidizedferredoxin → CO2 + 2 H+ + Succinyl-CoA + 2 Reducedferredoxin in the cytosol. 2-oxoglutarate:ferredoxin oxidoreductase (decarboxylating) (EC 1.2.7.3), no gene assigned.
- ATP + Pyruvate + H2CO3 ⇌ ADP + Phosphate + Oxaloacetate + H+ in the cytosol. Pyruvate:carbon-dioxide ligase (ADP-forming) (EC 6.4.1.1), no gene assigned.
- L-Malate ⇌ H2O + Fumarate in the cytosol. (S)-Malate hydro-lyase (EC 4.2.1.2), no gene assigned.
- Succinate + Q ⇌ Fumarate + QH2 in the cytosol. Succinate:ubiquinone oxidoreductase (EC 1.3.5.1), no gene assigned.
- Citrate ⇌ H2O + cis-Aconitate in the cytosol. citrate hydro-lyase (EC 4.2.1.3, 4.2.1.4), no gene assigned.
- Isocitrate ⇌ H2O + cis-Aconitate in the cytosol. isocitrate hydro-lyase (EC 4.2.1.3), no gene assigned.
- NADPH + H+ + Oxalosuccinate → NADP + Isocitrate in the cytosol. Isocitrate:NADP+ oxidoreductase (decarboxylating) (EC 1.1.1.42), no gene assigned.